Transport in Pseudomonas salegens CECT 8338
Subsystem of EMBL GEMs Pseudomonas salegens CECT 8338, a genome-scale metabolic model of Pseudomonas salegens CECT 8338. It holds 35 reactions and 37 genes.
The model file names no subsystems; reactions are grouped by the subsystem or pathway that their identifiers have in BiGG, VMH, KEGG or MetaCyc, so a group may be only a fragment of its pathway.

- H+ [extracellular space] + 2-Phosphoglycolate [extracellular space] <-> 2-Phosphoglycolate [cytosol] + H+ [cytosol]. 2 Phosphoglycolate transport inout via proton symport, no gene assigned.
- 4-Hydroxy-L-threonine [extracellular space] <-> 4-Hydroxy-L-threonine [periplasm]. 4-hydroxy-L-threonine transport, encoded by WP_092384571.1.
- L-Arabinose [extracellular space] + H+ [extracellular space] <-> L-Arabinose [cytosol] + H+ [cytosol]. L-arabinose transport via proton symport, encoded by WP_092386569.1.
- Citrate [extracellular space] + H+ [extracellular space] + Nickel [extracellular space] -> Citrate [cytosol] + H+ [cytosol] + Nickel [cytosol]. Citrate transport in via Ni complex, no gene assigned.
- ATP [cytosol] + Cu2+ [cytosol] + H2O [cytosol] -> ADP [cytosol] + H+ [cytosol] + Phosphate [cytosol] + Cu2+ [extracellular space]. Copper export via ATPase (EC 3.6.3.4), encoded by WP_092383120.1 or WP_092386839.1.
- ATP [cytosol] + H2O [cytosol] + L-Cystathionine [extracellular space] -> ADP [cytosol] + L-Cystathionine [cytosol] + H+ [cytosol] + Phosphate [cytosol]. L cystine transport via ABC system, no gene assigned.
- D-Alanine [extracellular space] + H+ [extracellular space] <-> D-Alanine [cytosol] + H+ [cytosol]. D-alanine transport via proton symport, encoded by WP_092384444.1.
- H+ [extracellular space] + D-Serine [extracellular space] <-> H+ [cytosol] + D-Serine [cytosol]. D-serine transport via proton symport, encoded by WP_092384444.1.
- ATP [cytosol] + H2O [cytosol] + D-Fructose [extracellular space] -> ADP [cytosol] + D-Fructose [cytosol] + H+ [cytosol] + Phosphate [cytosol]. Fructose transport via ATP transporter, no gene assigned.
- Phosphoenolpyruvate [cytosol] + D-Fructose [extracellular space] -> D-Fructose 1-phosphate [cytosol] + Pyruvate [cytosol]. D-fructose transport via PEP:Pyr PTS, encoded by WP_092383869.1.
- D-Galacturonate [extracellular space] + H+ [extracellular space] <-> D-Galacturonate [cytosol] + H+ [cytosol]. D-galacturonate transport via proton symport, reversible, encoded by WP_092385677.1.
- D-Glucuronate [extracellular space] + H+ [extracellular space] <-> D-Glucuronate [cytosol] + H+ [cytosol]. D-glucuronate transport via proton symport, reversible, encoded by WP_092385677.1.
- L-Glutamate [extracellular space] + H+ [extracellular space] <-> L-Glutamate [cytosol] + H+ [cytosol]. L glutamate transport via proton symport  reversible, encoded by WP_092389208.1.
- L-Glutamate [extracellular space] + Sodium [extracellular space] -> L-Glutamate [cytosol] + Sodium [cytosol]. Na+/glutamate symport, encoded by WP_092389208.1.
- Glycine betaine [extracellular space] + H+ [extracellular space] <-> Glycine betaine [cytosol] + H+ [cytosol]. Glycine betaine transport via proton symport, reversible, encoded by WP_092389431.1.
- H+ [periplasm] + Hexadecanoate (n-C16:0) [periplasm] -> H+ [cytosol] + Hexadecanoate (n-C16:0) [cytosol]. Hexadecanoate transport via proton symport, encoded by WP_092384980.1.
- H+ [extracellular space] + D-Malate [extracellular space] -> H+ [cytosol] + D-Malate [cytosol]. D malate transport in via proton symport, no gene assigned.
- Magnesium [extracellular space] -> Magnesium [cytosol]. Magnesium transport in/out via permease (no H+), encoded by WP_092386877.1.
- 4 H+ [cytosol] + Sodium [cytosol] + NADH [cytosol] + Ubiquinone-8 [cytosol] -> NAD+ [cytosol] + Ubiquinol-8 [cytosol] + 3 H+ [periplasm] + Sodium [periplasm]. NADH: quinone oxidoreductas, NQR-type, encoded by WP_092384942.1 and WP_092384944.1 and WP_092384946.1 and WP_092384948.1 and WP_092384950.1 and WP_092389604.1.
- Sodium [cytosol] + 2 H+ [extracellular space] -> 2 H+ [cytosol] + Sodium [extracellular space]. Sodium proton antiporter (H:NA is 2), encoded by WP_092384809.1.
- H+ [periplasm] + Ammonium [periplasm] -> H+ [cytosol] + Ammonium [cytosol]. Ammonia ireversible transport (periplasm), encoded by WP_092388195.1 or WP_092388510.1.
- H+ [extracellular space] + Nitrate [extracellular space] -> H+ [cytosol] + Nitrate [cytosol]. Nitrate transport in via proton symport, encoded by WP_092385076.1.
- H+ [periplasm] + Octadecanoate (n-C18:0) [periplasm] -> H+ [cytosol] + Octadecanoate (n-C18:0) [cytosol]. Octadecanoate transport via proton symport, encoded by WP_092386152.1.
- H+ [periplasm] + Octadecenoate (n-C18:1) [periplasm] -> H+ [cytosol] + Octadecenoate (n-C18:1) [cytosol]. Octadecenoate transport via proton symport, encoded by WP_092386152.1.
- 3 Sodium [extracellular space] + Phosphate [extracellular space] -> 3 Sodium [cytosol] + Phosphate [cytosol]. Phosphate transport in/out via three Na+ symporter, encoded by WP_092387588.1.
- 3 H+ [cytosol] + NAD+ [cytosol] + Ferredoxin (reduced form 4:2) [cytosol] -> NADH [cytosol] + 2 H+ [extracellular space] + Ferredoxin (oxidized form 4:2) [cytosol]. Ferredoxin:NAD oxidoreductase ( 2 protons traslocation), encoded by WP_092384819.1 and WP_092384821.1 and WP_092384823.1 and WP_092384825.1 and WP_092384827.1 and WP_092389593.1.
- H+ [extracellular space] + Sulfate [extracellular space] -> H+ [cytosol] + Sulfate [cytosol]. Sulfate transport in via proton symport, encoded by WP_092386938.1 or WP_092388747.1.
- Sulfur [extracellular space] <-> Sulfur [cytosol]. Sulfur diffusion, spontaneous (no gene).
- ATP [cytosol] + H2O [cytosol] + Sulfate [extracellular space] -> ADP [cytosol] + H+ [cytosol] + Phosphate [cytosol] + Sulfate [cytosol]. Sulfate transport via ABC system (EC 3.6.3.25), encoded by WP_092388747.1 or (WP_092387831.1 and WP_092387833.1 and WP_092387835.1 and WP_092387837.1).
- Succinate [cytosol] + L-tartrate [extracellular space] <-> L-tartrate [cytosol] + Succinate [extracellular space]. Tartrate/succinate antiporter, no gene assigned.
- Phosphoenolpyruvate [cytosol] + Trehalose [extracellular space] -> Pyruvate [cytosol] + Alpha,alpha'-Trehalose 6-phosphate [cytosol]. Trehalose transport via PEP:Pyr PTS (EC 2.7.1.69), no gene assigned.
- ATP [cytosol] + H2O [cytosol] + Thiosulfate [extracellular space] -> ADP [cytosol] + H+ [cytosol] + Phosphate [cytosol] + Thiosulfate [cytosol]. Thiosulfate transport via ABC system (EC 3.6.3.25), encoded by WP_092388747.1 or (WP_092387831.1 and WP_092387833.1 and WP_092387835.1 and WP_092387837.1).
- H+ [extracellular space] + Uracil [extracellular space] -> H+ [cytosol] + Uracil [cytosol]. Uracil transport in via proton symport, encoded by WP_092387198.1.
- H+ [extracellular space] + Nitrite [extracellular space] <-> H+ [cytosol] + Nitrite [cytosol]. Nitrite transport in via proton symport, reversible, encoded by WP_092385359.1.
- Nitrite [cytosol] + Nitrate [extracellular space] -> Nitrate [cytosol] + Nitrite [extracellular space]. Nitrate transport in via nitrite antiport, encoded by WP_092385359.1.